Organism: Lachnobacterium bovis DSM 14045. Proteins placed by automatic annotation (unreviewed entries).

Other members. Genes: SAMN02910414_01826 (A0A1H3KUW5), SAMN02910414_02065 (A0A1H3LNF8)

Pathway: sucrose metabolism (glycan biosynthesis) in Lachnobacterium bovis DSM 14045.
